Organism: Actinomyces weissii. Proteins placed by automatic annotation (unreviewed entries).

Sub-pathway: thiamine diphosphate from thiamine phosphate
Step 1 of 1: thiamine-phosphate kinase (EC 2.7.4.16). Genes: thiL (JG540_06655, A0A7T7MBT9)
  thiamine phosphate + ATP = thiamine diphosphate + ADP [RHEA:15913]

Not placed at a step:
Member: pyridoxal kinase (EC 2.7.1.35). Genes: JG540_00295 (A0A7T7S2A2)
  pyridoxal + ATP = pyridoxal 5'-phosphate + ADP + H(+) [RHEA:10224]

Pathway: thiamine diphosphate biosynthesis (cofactor biosynthesis) in Actinomyces weissii.
